Propanoate degradation in Marinobacter salinus

Class: Organic acid metabolism. Proteins placed by automatic annotation (unreviewed entries).

Member: aconitate hydratase (EC 4.2.1.3); 2-methylisocitrate dehydratase (EC 4.2.1.99). Genes: BKP64_03415 (A0A1D9GR69)
  citrate = D-threo-isocitrate [RHEA:10336]
  (2S,3R)-3-hydroxybutane-1,2,3-tricarboxylate = 2-methyl-cis-aconitate + H2O [RHEA:17941]
Member: methylisocitrate lyase (EC 4.1.3.30). Genes: prpB (BKP64_04485, A0A1D9GIY9)
  (2S,3R)-3-hydroxybutane-1,2,3-tricarboxylate = pyruvate + succinate [RHEA:16809]
Member: 2-methylcitrate dehydratase (EC 4.2.1.79). Genes: BKP64_04505 (A0A1D9GIN0)
  (2S,3S)-2-methylcitrate = 2-methyl-cis-aconitate + H2O [RHEA:17725]
